Protein pupylation in Rothia terrae

Class: Protein modification. Proteins placed by automatic annotation (unreviewed entries).

Other members. Genes: pafA (IDM49_06415, A0A7H2BB60)
